Organism: Kurthia sibirica. Proteins placed by automatic annotation (unreviewed entries).

Sub-pathway: UDP-N-acetyl-alpha-D-glucosamine from N-acetyl-alpha-D-glucosamine 1-phosphate
Step 1 of 1: UDP-N-acetylglucosamine diphosphorylase (EC 2.7.7.23); glucosamine-1-phosphate N-acetyltransferase (EC 2.3.1.157). Genes: glmU (DEX24_14285, A0A2U3AIA3)
  N-acetyl-alpha-D-glucosamine 1-phosphate + UTP + H(+) = UDP-N-acetyl-alpha-D-glucosamine + diphosphate [RHEA:13509]
  alpha-D-glucosamine 1-phosphate + acetyl-CoA = N-acetyl-alpha-D-glucosamine 1-phosphate + CoA + H(+) [RHEA:13725]

Pathway: UDP-N-acetyl-alpha-D-glucosamine biosynthesis (nucleotide-sugar biosynthesis) in Kurthia sibirica.
